Pathway: alpha-Linolenic acid metabolism - Stakelama tenebrarum
KEGG pathway spzr00592
Organism: Stakelama tenebrarum (Prokaryotes > Bacteria > Alphaproteobacteria > Stakelama)
The steps and any description are KEGG's general ones. This genome's genes are matched to them by orthology.
Class: Metabolism > Lipid metabolism

## Reactions
  3-Oxo-OPC8-CoA => OPC6-CoA. OPC6-CoA + Acetyl-CoA <=> CoA + 3-Oxo-OPC8-CoA (R07891, EC 2.3.1.16). Catalysed by acetyl-CoA acyltransferase: G5C33_13830, G5C33_15525, G5C33_17065.
  3-Oxo-OPC6-CoA => OPC4-CoA. OPC4-CoA + Acetyl-CoA <=> CoA + 3-Oxo-OPC6-CoA (R07895, EC 2.3.1.16). Catalysed by acetyl-CoA acyltransferase: G5C33_13830, G5C33_15525, G5C33_17065.
  3-Oxo-OPC4-CoA => (+)-7-Isojasmonic acid CoA. (+)-7-Isojasmonic acid CoA + Acetyl-CoA <=> CoA + 3-Oxo-OPC4-CoA (R07899, EC 2.3.1.16). Catalysed by acetyl-CoA acyltransferase: G5C33_13830, G5C33_15525, G5C33_17065.
  Phosphatidylcholine => (9Z,12Z,15Z)-Octadecatrienoic acid. Phosphatidylcholine + H2O <=> 1-Acyl-sn-glycero-3-phosphocholine + (9Z,12Z,15Z)-Octadecatrienoic acid (R07859, EC 3.1.1.4). Catalysed by phospholipase A1/A2: G5C33_02595.
  Phosphatidylcholine => (9Z,12Z,15Z)-Octadecatrienoic acid. Phosphatidylcholine + H2O <=> 2-Acyl-sn-glycero-3-phosphocholine + (9Z,12Z,15Z)-Octadecatrienoic acid (R07860, EC 3.1.1.32). Catalysed by phospholipase A1/A2: G5C33_02595.
